One subsystem of Psychrobacter_glaciei_S33_bc28__testmultiplegenomes_RAST_fbamodel_SEED_model (TheMEMOLab/SalmonMicrobialGenomeAtlas_SMGA), a genome-scale metabolic model of Psychrobacter glaciei: 7 reactions and 13 genes.
The model file names no subsystems; reactions are grouped by the subsystem or pathway that their identifiers have in BiGG, VMH, KEGG or MetaCyc, so a group may be only a fragment of its pathway.

1. (S)-3-Hydroxybutanoyl-CoA:NADP+ oxidoreductase, EC 1.1.1.157
   NADPH + H+ + Acetoacetyl-CoA -> NADP + (S)-3-Hydroxybutyryl-CoA  (cytosol_0)
   Genes: Psychrobacter_glaciei_S33_bc28__testmultiplegenomes.RAST.CDS.250

2. benzoate 1,2-dioxygenase, EC 1.14.12.10
   NADH + O2 + H+ + Benzoate -> NAD + cis-1,2-dihydroxybenzoate  (cytosol_0)
   Genes: (Psychrobacter_glaciei_S33_bc28__testmultiplegenomes.RAST.CDS.2881 or Psychrobacter_glaciei_S33_bc28__testmultiplegenomes.RAST.CDS.2882) or Psychrobacter_glaciei_S33_bc28__testmultiplegenomes.RAST.CDS.2883 or Psychrobacter_glaciei_S33_bc28__testmultiplegenomes.RAST.CDS.2880

3. 1R 6S 1 6 dihydroxycyclohexa 2 4 diene 1 carboxylate NAD plus oxidoreductase decarboxylating, EC 1.3.1.25
   NAD + cis-1,2-dihydroxybenzoate -> NADH + CO2 + Catechol  (cytosol_0)
   Genes: Psychrobacter_glaciei_S33_bc28__testmultiplegenomes.RAST.CDS.2879

4. Catechol:oxygen 1,2-oxidoreductase(decyclizing), EC 1.13.11.1
   O2 + Catechol -> 2 H+ + cis,cis-Muconate  (cytosol_0)
   Genes: Psychrobacter_glaciei_S33_bc28__testmultiplegenomes.RAST.CDS.2884

5. 4-Carboxymethylbut-3-en-4-olide enol-lactonohydrolase, EC 3.1.1.24
   H2O + 3-oxoadipate-enol-lactone -> H+ + 3-Oxoadipate  (cytosol_0)
   Genes: Psychrobacter_glaciei_S33_bc28__testmultiplegenomes.RAST.CDS.2874 or Psychrobacter_glaciei_S33_bc28__testmultiplegenomes.RAST.CDS.2774

6. Succinyl-CoA:3-oxoadipate CoA-transferase, EC 2.8.3.6
   5 H+ + Succinyl-CoA + 3-Oxoadipate <-> Succinate + 3-Oxoadipyl-CoA  (cytosol_0)
   Genes: Psychrobacter_glaciei_S33_bc28__testmultiplegenomes.RAST.CDS.817 or Psychrobacter_glaciei_S33_bc28__testmultiplegenomes.RAST.CDS.818 or Psychrobacter_glaciei_S33_bc28__testmultiplegenomes.RAST.CDS.2877 or Psychrobacter_glaciei_S33_bc28__testmultiplegenomes.RAST.CDS.2876

7. rxn03898, EC 1.14.12.10
   NADPH + O2 + H+ + Benzoate -> NADP + cis-1,2-dihydroxybenzoate  (cytosol_0)
   Genes: (Psychrobacter_glaciei_S33_bc28__testmultiplegenomes.RAST.CDS.2882 or Psychrobacter_glaciei_S33_bc28__testmultiplegenomes.RAST.CDS.2881) or Psychrobacter_glaciei_S33_bc28__testmultiplegenomes.RAST.CDS.2883

Subsystem: Benzoate degradation